Organism: Diplocarpon coronariae. Proteins placed by automatic annotation (unreviewed entries).

Member: tetrahydrofolate synthase (EC 6.3.2.17). Genes: B2J93_1468 (A0A218YX00), B2J93_7154 (A0A218Z5D6)
  (6S)-5,6,7,8-tetrahydrofolyl-(gamma-L-Glu)(n) + L-glutamate + ATP = (6S)-5,6,7,8-tetrahydrofolyl-(gamma-L-Glu)(n+1) + ADP + phosphate + H(+) [RHEA:10580]
Member: dihydrofolate synthase (EC 6.3.2.12). Genes: B2J93_6299 (A0A218ZFD1)
  7,8-dihydropteroate + L-glutamate + ATP = 7,8-dihydrofolate + ADP + phosphate + H(+) [RHEA:23584]

Pathway: tetrahydrofolylpolyglutamate biosynthesis (cofactor biosynthesis) in Diplocarpon coronariae.
